Organism: Vibrio quintilis. Proteins placed by automatic annotation (unreviewed entries).

Other members. Genes: purR (VQ7734_04984, A0A1M7Z2Z1)

Pathway: purine nucleotide biosynthesis (purine metabolism) in Vibrio quintilis.
